One subsystem of EMBL GEMs Leptonema illini DSM 21528, a genome-scale metabolic model of Leptonema illini DSM 21528: 42 reactions and 29 genes.
The model file names no subsystems; reactions are grouped by the subsystem or pathway that their identifiers have in BiGG, VMH, KEGG or MetaCyc, so a group may be only a fragment of its pathway.

- H+ [extracellular space] + 2-Phosphoglycolate [extracellular space] ⇌ 2-Phosphoglycolate [cytosol] + H+ [cytosol]. 2 Phosphoglycolate transport inout via proton symport, no gene assigned.
- Adenosine [extracellular space] + H+ [extracellular space] → Adenosine [cytosol] + H+ [cytosol]. Adenosine transport in via proton symport, encoded by WP_002771112.1.
- L-Arabinose [extracellular space] + H+ [extracellular space] ⇌ L-Arabinose [cytosol] + H+ [cytosol]. L-arabinose transport via proton symport, encoded by WP_002772559.1.
- ATP [cytosol] + Cadmium [cytosol] + H2O [cytosol] → ADP [cytosol] + H+ [cytosol] + Phosphate [cytosol] + Cadmium [extracellular space]. Cadmium transport out via ABC system (EC 3.6.3.46), encoded by WP_002771888.1.
- Cadmium [cytosol] + H+ [extracellular space] + Potassium [extracellular space] → H+ [cytosol] + Potassium [cytosol] + Cadmium [extracellular space]. Cadminum transport out via antiport, encoded by WP_002773248.1.
- ATP [cytosol] + H2O [cytosol] + Choline sulfate [extracellular space] → ADP [cytosol] + H+ [cytosol] + Phosphate [cytosol] + Choline sulfate [cytosol]. Choline sulfate transport in via ABC system, no gene assigned.
- Citrate [extracellular space] + H+ [extracellular space] + Nickel [extracellular space] → Citrate [cytosol] + H+ [cytosol] + Nickel [cytosol]. Citrate transport in via Ni complex, no gene assigned.
- H+ [extracellular space] + Chromate [cytosol] → H+ [cytosol] + Chromate [extracellular space]. Chromate transport out via proton antiport, no gene assigned.
- Cytosine [extracellular space] + H+ [extracellular space] → Cytosine [cytosol] + H+ [cytosol]. Cytosine transport in via proton symport, no gene assigned.
- ATP [cytosol] + Cu2+ [cytosol] + H2O [cytosol] → ADP [cytosol] + H+ [cytosol] + Phosphate [cytosol] + Cu2+ [extracellular space]. Copper export via ATPase (EC 3.6.3.4), encoded by WP_002772680.1 or WP_002773290.1.
- Cytidine [extracellular space] + H+ [extracellular space] → Cytidine [cytosol] + H+ [cytosol]. Cytidine transport in via proton symport, encoded by WP_002771112.1.
- D-Alanine [extracellular space] + H+ [extracellular space] ⇌ D-Alanine [cytosol] + H+ [cytosol]. D-alanine transport via proton symport, encoded by WP_002770750.1.
- H+ [extracellular space] + D-Serine [extracellular space] ⇌ H+ [cytosol] + D-Serine [cytosol]. D-serine transport via proton symport, encoded by WP_002770750.1.
- DTMP [extracellular space] + H+ [extracellular space] ⇌ DTMP [cytosol] + H+ [cytosol]. DTMP transport inout via proton symport, no gene assigned.
- Ethanolamine [extracellular space] + H+ [extracellular space] → Ethanolamine [cytosol] + H+ [cytosol]. Ethanolamine transport inout via proton symport, encoded by WP_002770707.1.
- ATP [cytosol] + H2O [cytosol] + Fe2+ [extracellular space] → ADP [cytosol] + Fe2+ [cytosol] + H+ [cytosol] + Phosphate [cytosol]. Iron (II) transport via ABC system, encoded by WP_002770045.1.
- Phosphoenolpyruvate [cytosol] + D-Fructose [extracellular space] → D-Fructose 1-phosphate [cytosol] + Pyruvate [cytosol]. D-fructose transport via PEP:Pyr PTS, encoded by WP_002771856.1 or (WP_002771856.1 and WP_002771910.1 and WP_002775495.1).
- Phosphoenolpyruvate [cytosol] + Galactitol [extracellular space] → Galactitol 1-phosphate [cytosol] + Pyruvate [cytosol]. Galactitol transport via PEP:Pyr PTS, no gene assigned.
- ATP [cytosol] + H2O [cytosol] + L-Glutamate [extracellular space] → ADP [cytosol] + L-Glutamate [cytosol] + H+ [cytosol] + Phosphate [cytosol]. L-glutamate transport via ABC system (EC 3.6.3.21), encoded by WP_002771728.1 and WP_002774356.1.
- L-Glutamate [extracellular space] + H+ [extracellular space] ⇌ L-Glutamate [cytosol] + H+ [cytosol]. L glutamate transport via proton symport  reversible, encoded by WP_002769781.1.
- Glycerol 3-phosphate [extracellular space] + H+ [extracellular space] → Glycerol 3-phosphate [cytosol] + H+ [cytosol]. Glycerol 3 phosphate transport in via proton symport, encoded by WP_002772743.1.
- Glycine betaine [extracellular space] + H+ [extracellular space] ⇌ Glycine betaine [cytosol] + H+ [cytosol]. Glycine betaine transport via proton symport, reversible, no gene assigned.
- Phosphate [cytosol] + Glycerol 3-phosphate [extracellular space] → Glycerol 3-phosphate [cytosol] + Phosphate [extracellular space]. Glycerol-3-phosphate : phosphate antiporter, encoded by WP_002772743.1.
- H+ [periplasm] + Hexadecanoate (n-C16:0) [periplasm] → H+ [cytosol] + Hexadecanoate (n-C16:0) [cytosol]. Hexadecanoate transport via proton symport, encoded by WP_002774523.1.
- H+ [extracellular space] + Myo-Inositol [extracellular space] ⇌ H+ [cytosol] + Myo-Inositol [cytosol]. Inositol transport in via proton symport, no gene assigned.
- Potassium [extracellular space] → Potassium [cytosol]. Potassium transport via uniport (facilitated diffusion), encoded by WP_002769202.1.
- ATP [cytosol] + H2O [cytosol] + Maltoheptaose [extracellular space] → ADP [cytosol] + H+ [cytosol] + Maltoheptaose [cytosol] + Phosphate [cytosol]. MALTHPabc, no gene assigned.
- Magnesium [extracellular space] → Magnesium [cytosol]. Magnesium transport in/out via permease (no H+), encoded by WP_002771044.1 or WP_002775940.1.
- H+ [periplasm] + Ammonium [periplasm] → H+ [cytosol] + Ammonium [cytosol]. Ammonia ireversible transport (periplasm), encoded by WP_002772869.1 or WP_002773692.1 or WP_002775741.1.
- ATP [cytosol] + H2O [cytosol] + Nickel [extracellular space] → ADP [cytosol] + H+ [cytosol] + Nickel [cytosol] + Phosphate [cytosol]. Nickel transport via ABC system (EC 3.6.3.24), no gene assigned.
- H+ [periplasm] + Undecaprenyl diphosphate galactose-rhamnose-mannose-abequose-acetyl [cytosol] → H+ [cytosol] + Undecaprenyl diphosphate galactose-rhamnose-mannose-abequose-acetyl [periplasm]. O-antigen unit (O5) translocase, no gene assigned.
- Undecaprenyl diphosphate galactose-rhamnose-mannose-abequose-acetyl [periplasm] → Undecaprenyl diphosphate galactose-rhamnose-mannose-abequose-acetyl [extracellular space]. O-antigen unit (O5) translocase, no gene assigned.
- Phthiocerol dimycocerosate A (Mtb) [cytosol] → Phthiocerol dimycocerosate A (Mtb) [extracellular space]. Pdima translocase, no gene assigned.
- ATP [cytosol] + H2O [cytosol] + Phosphate [extracellular space] → ADP [cytosol] + H+ [cytosol] + 2 Phosphate [cytosol]. Phosphate transport via ABC system (EC 3.6.3.27), encoded by WP_002770335.1.
- ATP [cytosol] + H2O [cytosol] + Putrescine [extracellular space] → ADP [cytosol] + H+ [cytosol] + Phosphate [cytosol] + Putrescine [cytosol]. Putrescine transport via ABC system (EC 3.6.3.31), encoded by WP_002770505.1 and WP_002770507.1 and WP_002770509.1 and WP_002770511.1.
- H+ [extracellular space] + Sulfate [extracellular space] → H+ [cytosol] + Sulfate [cytosol]. Sulfate transport in via proton symport, encoded by WP_002772763.1.
- ATP [cytosol] + H2O [cytosol] + Spermidine [extracellular space] → ADP [cytosol] + H+ [cytosol] + Phosphate [cytosol] + Spermidine [cytosol]. Spermidine transport via ABC system (EC 3.6.3.31), encoded by WP_002770505.1 and WP_002770507.1 and WP_002770509.1 and WP_002770511.1.
- Sulfur [extracellular space] ⇌ Sulfur [cytosol]. Sulfur diffusion, spontaneous (no gene).
- H+ [extracellular space] + Thymidine [extracellular space] → H+ [cytosol] + Thymidine [cytosol]. Thymidine transport in via proton symport, encoded by WP_002771112.1.
- H+ [periplasm] + Tetradecanoate (n-C14:0) [periplasm] → H+ [cytosol] + Tetradecanoate (n-C14:0) [cytosol]. Tetradecanoate transport via proton symport, no gene assigned.
- H+ [extracellular space] + D-Xylose [extracellular space] → H+ [cytosol] + D-Xylose [cytosol]. D-xylose transport in via proton symport, no gene assigned.
- Zinc [cytosol] + H+ [extracellular space] + Potassium [extracellular space] → H+ [cytosol] + Potassium [cytosol] + Zinc [extracellular space]. Zinc transport out via antiport, encoded by WP_002773248.1.

Subsystem: Transport